Wybutosine-tRNA(Phe) biosynthesis in Striga asiatica

Class: tRNA modification. Proteins placed by automatic annotation (unreviewed entries).

Member: tRNA 4-demethylwyosine synthase (AdoMet-dependent) (EC 4.1.3.44). Genes: STAS_26883 (A0A5A7QYZ7)
  N(1)-methylguanosine(37) in tRNA(Phe) + pyruvate + S-adenosyl-L-methionine = 4-demethylwyosine(37) in tRNA(Phe) + 5'-deoxyadenosine + L-methionine + CO2 + H2O [RHEA:36347]
Member: tRNA(Phe) 7-[(3-amino-3-carboxypropyl)-4-demethylwyosine(37)-N(4)]-methyltransferase (EC 2.1.1.282); tRNA(Phe) (4-demethylwyosine(37)-C(7)) aminocarboxypropyltransferase (EC 2.5.1.114). Genes: STAS_21851 (A0A5A7QJ83)
  4-demethyl-7-[(3S)-3-amino-3-carboxypropyl]wyosine(37) in tRNA(Phe) + S-adenosyl-L-methionine = 7-[(3S)-3-amino-3-carboxypropyl]wyosine(37) in tRNA(Phe) + S-adenosyl-L-homocysteine + H(+) [RHEA:36635]
  4-demethylwyosine(37) in tRNA(Phe) + S-adenosyl-L-methionine = 4-demethyl-7-[(3S)-3-amino-3-carboxypropyl]wyosine(37) in tRNA(Phe) + S-methyl-5'-thioadenosine + H(+) [RHEA:36355]
